One subsystem of AGORA2 Bacillus velezensis AS433, a genome-scale metabolic model of Bacillus velezensis AS433, version 2.01: 16 reactions and 23 genes.

1. aldehyde dehydrogenase (aminoacetaldehyde, nad[c]), EC 1.2.1.3
   Aminoacetaldehyde + H2O + NAD+ <=> Glycine + 2 H+ + NADH  (cytosol)
   Genes: Bacillus_velezensis_AS433__.RAST.CDS.3913 or Bacillus_velezensis_AS433__.RAST.CDS.750 or Bacillus_velezensis_AS433__.RAST.CDS.2042 or Bacillus_velezensis_AS433__.RAST.CDS.2850

2. acetaldehyde dehydrogenase (acetylating), EC 1.2.1.10
   Acetaldehyde + CoA + NAD+ <=> Acetyl-CoA + H+ + NADH  (cytosol)

3. Acetyl-CoA:carbon-dioxide ligase (ADP-forming), EC 6.4.1.2
   Acetyl-CoA + Carboxybiotin-carboxyl-carrier protein => Holocarboxylase (biotin covalent bound to Lys residue of apoC) + Malonyl-CoA  (cytosol)
   Genes: (Bacillus_velezensis_AS433__.RAST.CDS.2375 or Bacillus_velezensis_AS433__.RAST.CDS.2374 or Bacillus_velezensis_AS433__.RAST.CDS.2812) and (Bacillus_velezensis_AS433__.RAST.CDS.2375 or Bacillus_velezensis_AS433__.RAST.CDS.2813 or Bacillus_velezensis_AS433__.RAST.CDS.2374)

4. phosphotransacetylase, EC 2.3.1.8
   Acetyl-CoA + phosphate <=> Acetyl phosphate + CoA  (cytosol)
   Genes: Bacillus_velezensis_AS433__.RAST.CDS.3694

5. acetate kinase, EC 2.7.2.1
   Acetate + ATP <=> Acetyl phosphate + ADP  (cytosol)
   Genes: Bacillus_velezensis_AS433__.RAST.CDS.2829

6. acylphosphatase (2), EC 3.6.1.7
   Acetyl phosphate + H2O => Acetate + H+ + phosphate  (cytosol)
   Genes: Bacillus_velezensis_AS433__.RAST.CDS.779

7. 2-Oxogluterate synthase, EC 1.2.4.2, 1.8.1.4, 2.3.1.61
   CO2 + NADH + Succinyl-CoA => 2-Oxoglutarate + CoA + NAD+  (cytosol)
   Genes: Bacillus_velezensis_AS433__.RAST.CDS.2049 or Bacillus_velezensis_AS433__.RAST.CDS.2048

8. alcohol dehydrogenase (glycerol), EC 1.1.1.1
   D-Glyceraldehyde + H+ + NADH <=> Glycerol + NAD+  (cytosol)
   Genes: Bacillus_velezensis_AS433__.RAST.CDS.544 or Bacillus_velezensis_AS433__.RAST.CDS.1992 or Bacillus_velezensis_AS433__.RAST.CDS.1859

9. alcohol dehydrogenase (butanol), EC 1.1.1.-
   butanol + NAD+ <=> Butanal + H+ + NADH  (cytosol)
   Genes: (Bacillus_velezensis_AS433__.RAST.CDS.3011 or Bacillus_velezensis_AS433__.RAST.CDS.3010) and unknown gene

10. L-Lactate dehydrogenase, irreversible
   2 Ferricytochrome c + L-lactate => 2 Ferrocytochrome C + 2 H+ + Pyruvate  (cytosol)
   Genes: Bacillus_velezensis_AS433__.RAST.CDS.291

11. pyruvate oxidase, EC 1.2.2.2
   H2O + Pyruvate + Ubiquinone-8 => Acetate + CO2 + Ubiquinol-8  (cytosol)
   Genes: Bacillus_velezensis_AS433__.RAST.CDS.426

12. L-Lactate dehydrogenase (ubiquinone), EC 1.1.2.3
   L-lactate + Ubiquinone-8 => Pyruvate + Ubiquinol-8  (cytosol)
   Genes: Bacillus_velezensis_AS433__.RAST.CDS.291

13. L-Lactate dehydrogenase (menaquinone), EC 1.1.2.3
   L-lactate + Menaquinone 8 => Menaquinol 8 + Pyruvate  (cytosol)
   Genes: Bacillus_velezensis_AS433__.RAST.CDS.291

14. Malic Enzyme (NADP), EC 1.1.1.40
   L-malate + NADP+ => CO2 + NADPH + Pyruvate  (cytosol)
   Genes: Bacillus_velezensis_AS433__.RAST.CDS.2814

15. Methylglyoxal Synthase, EC 4.2.3.3
   Dihydroxyacetone phosphate => methylglyoxal + phosphate  (cytosol)
   Genes: Bacillus_velezensis_AS433__.RAST.CDS.2208

16. Lactoylglutathione Lyase, EC 4.4.1.5
   Reduced glutathione + methylglyoxal => (R)-S-lactoylglutathionate(1-)  (cytosol)
   Genes: Bacillus_velezensis_AS433__.RAST.CDS.533

Subsystem: Pyruvate metabolism